Protein homeostasis > protein quality control > Hsp60 chaperone system
Lactuca sativa, MapMan bin assignment (PLAZA 5.0)

Identifier: 19.1.7
Parent bin: Protein homeostasis > protein quality control
Child terms with annotated genes: Protein homeostasis > protein quality control > Hsp60 chaperone system > chaperone (Hsp60) (10); Protein homeostasis > protein quality control > Hsp60 chaperone system > Hsp60-co-chaperone (Hsp20) (4); Protein homeostasis > protein quality control > Hsp60 chaperone system > Hsp60-co-chaperone (Hsp10) (3)

Protein homeostasis > protein quality control > Hsp60 chaperone system > chaperone (Hsp60) (10):
Lsat_1_v5_gn_2_63681 Lsat_1_v5_gn_5_134540 Lsat_1_v5_gn_9_11221 Lsat_1_v5_gn_1_63701 Lsat_1_v5_gn_6_63121 Lsat_1_v5_gn_2_50361 Lsat_1_v5_gn_8_37600 Lsat_1_v5_gn_2_99701 Lsat_1_v5_gn_2_99661 Lsat_1_v5_gn_1_35540

Protein homeostasis > protein quality control > Hsp60 chaperone system > Hsp60-co-chaperone (Hsp20) (4):
Lsat_1_v5_gn_4_130381, Lsat_1_v5_gn_2_39021, Lsat_1_v5_gn_1_78401, Lsat_1_v5_gn_4_37181

Protein homeostasis > protein quality control > Hsp60 chaperone system > Hsp60-co-chaperone (Hsp10) (3):
Lsat_1_v5_gn_4_38520, Lsat_1_v5_gn_7_62041, Lsat_1_v5_gn_8_44661
